# Alanine, aspartate and glutamate metabolism - Neorickettsia helminthoeca
KEGG pathway nhm00250
Organism: Neorickettsia helminthoeca (Prokaryotes > Bacteria > Alphaproteobacteria > Neorickettsia)
Derived from the reference map by orthology, which does not show that the pathway is active here.
Only part of this genome's gene assignments is listed here.
Class: Metabolism > Amino acid metabolism

Reactions
  L-Glutamate <=> Ammonia + 2-Oxoglutarate. L-Glutamate + NAD+ + H2O <=> 2-Oxoglutarate + Ammonia + NADH + H+ (R00243, EC 1.4.1.2). Catalysed by glutamate dehydrogenase: NHE_0489.
  L-Glutamate => L-Glutamine. ATP + L-Glutamate + Ammonia <=> ADP + Orthophosphate + L-Glutamine (R00253, EC 6.3.1.2). Catalysed by glutamine synthetase: glnA (NHE_0339), NHE_0660.
  L-Glutamine => Ammonia + L-Glutamate. L-Glutamine + H2O <=> L-Glutamate + Ammonia (R00256, EC 3.5.1.2, 6.3.5.5). Catalysed by carbamoyl-phosphate synthase large subunit: carB (NHE_0204); carbamoyl-phosphate synthase small subunit: carA (NHE_0476); phosphoribosylformylglycinamidine synthase subunit PurQ / glutaminase: NHE_0421.
  L-Glutamine => Carbamoyl phosphate. 2 ATP + L-Glutamine + HCO3- + H2O <=> 2 ADP + Orthophosphate + L-Glutamate + Carbamoyl phosphate (R00575, EC 6.3.5.5). Catalysed by carbamoyl-phosphate synthase large subunit: carB; carbamoyl-phosphate synthase small subunit: carA.
  L-Glutamine => D-Glucosamine 6-phosphate. L-Glutamine + D-Fructose 6-phosphate <=> L-Glutamate + D-Glucosamine 6-phosphate (R00768, EC 2.6.1.16). Catalysed by glutamine---fructose-6-phosphate transaminase (isomerizing): glmS (NHE_0486).
  L-Glutamine => 5-Phosphoribosylamine. 5-Phosphoribosylamine + Diphosphate + L-Glutamate <=> L-Glutamine + 5-Phospho-alpha-D-ribose 1-diphosphate + H2O (R01072, EC 2.4.2.14). Catalysed by amidophosphoribosyltransferase: purF (NHE_0177).
  L-Aspartate <=> Oxaloacetate. L-Aspartate + 2-Oxoglutarate <=> Oxaloacetate + L-Glutamate (R00355, EC 2.6.1.1). Catalysed by aspartate aminotransferase: NHE_0720.
  L-Aspartate => N6-(1,2-Dicarboxyethyl)-AMP. GTP + IMP + L-Aspartate <=> GDP + Orthophosphate + N6-(1,2-Dicarboxyethyl)-AMP (R01135, EC 6.3.4.4). Catalysed by adenylosuccinate synthase: purA (NHE_0207).
  N6-(1,2-Dicarboxyethyl)-AMP => Fumarate. N6-(1,2-Dicarboxyethyl)-AMP <=> Fumarate + AMP (R01083, EC 4.3.2.2). Catalysed by adenylosuccinate lyase: purB (NHE_0063).
  L-Aspartate => N-Carbamoyl-L-aspartate. Carbamoyl phosphate + L-Aspartate <=> Orthophosphate + N-Carbamoyl-L-aspartate (R01397, EC 2.1.3.2). Catalysed by aspartate carbamoyltransferase catalytic subunit: NHE_0484.
